Organism: Gossypium hirsutum
Source: MapMan bin assignment (PLAZA 5.0)

Genes assigned to this bin (9):
Gohir.A05G246800, Gohir.A08G026800, Gohir.A08G227800, Gohir.A13G089345, Gohir.A13G115300, Gohir.D05G248250, Gohir.D08G037601, Gohir.D08G248100, Gohir.D13G118300

MapMan bin: Cell cycle organisation > mitosis and meiosis > sister chromatid separation > cohesin regulator complex > mitotic-specific Kleisin-type component SCC1
Identifier: 13.3.4.1.3
Parent bin: Cell cycle organisation > mitosis and meiosis > sister chromatid separation > cohesin regulator complex
